Purine salvage in Thermosipho africanus TCF52B

Genome GCF_000021285.1 (Thermotogota); 3 of 5 orthologous groups present.

- XapA, Purine nucleoside phosphorylase (COG0005; EC 2.4.2.1): THA_RS04840 (WP_038042282.1, 273 aa), THA_RS09365 (WP_004102843.1, 266 aa)
  (1) a purine D-ribonucleoside + phosphate = a purine nucleobase + alpha-D-ribose 1-phosphate. (2) a purine 2'-deoxy-D-ribonucleoside + phosphate = a purine nucleobase + 2-deoxy-alpha-D-ribose 1-phosphate
- Apt, Adenine/guanine phosphoribosyltransferases (COG0503; EC 2.4.2.7): THA_RS00690 (WP_004103571.1, 170 aa)
  AMP + diphosphate = 5-phospho-alpha-D-ribose 1-diphosphate + adenine
- HptA, Hypoxanthine-guanine phosphoribosyltransferase (COG0634; EC 2.4.2.8): THA_RS09535 (WP_193330471.1, 172 aa)
  IMP + diphosphate = hypoxanthine + 5-phospho-alpha-D-ribose 1-diphosphate
Not found in this genome: DeoD (COG0813), Hpt1 (COG2236)
